EMBL GEMs Cellulosilyticum ruminicola JCM 14822: Methionine Metabolism
Organism: Cellulosilyticum ruminicola JCM 14822
17 reactions and 11 genes.
The model file names no subsystems; reactions are grouped by the subsystem or pathway that their identifiers have in BiGG, VMH, KEGG or MetaCyc, so a group may be only a fragment of its pathway.

- Acetyl-CoA + L-Homoserine ⇌ CoA + O Acetyl L homoserine in the cytosol. Homoserine O trans acetylase (EC 2.3.1.31), encoded by WP_054739723.1 or WP_054739800.1.
- Hydrogen sulfide + O Acetyl L homoserine → Acetate + H+ + L-Homocysteine in the cytosol. O acetylhomoserine  thiol  lyase (EC 2.5.1.49), encoded by WP_054739723.1 or WP_054741237.1 or WP_054744066.1.
- S-Adenosyl-L-methionine + L-Homocysteine → S-Adenosyl-L-homocysteine + H+ + L-Methionine in the cytosol. Homocysteine S-methyltransferase (EC 2.1.1.10), encoded by WP_054738821.1.
- S-Adenosyl-L-homocysteine + H2O → Adenine + S-Ribosyl-L-homocysteine in the cytosol. S-adenosylhomocysteine nucleosidase (EC 3.2.2.9), encoded by WP_054742726.1.
- S-Ribosyl-L-homocysteine → 4,5-dihydroxy-2,3-pentanedione + L-Homocysteine in the cytosol. S-ribosylhomocysteine cleavage enzyme (EC 4.4.1.21), encoded by WP_054743298.1.
- 4,5-dihydroxy-2,3-pentanedione → (2R,4S)-2-methyl-2,4-dihydroxydihydrofuran-3-one in the cytosol. 4,5-dihydroxy-2,3-pentanedione cyclization (spontaneous), spontaneous (no gene).
- H2O + (2R,4S)-2-methyl-2,4-dihydroxydihydrofuran-3-one → (2R,4S)-2-methyl-2,3,3,4-tetrahydroxytetrahydrofuran in the cytosol. (2R,4S)-2-methyl-2,3,3,4-tetrahydroxytetrahydrofuran synthesis (spontaneous), spontaneous (no gene).
- 5-Methyltetrahydrofolate + L-Homocysteine → H+ + L-Methionine + 5,6,7,8-Tetrahydrofolate in the cytosol. Methionine synthase (EC 2.1.1.13), encoded by WP_054739765.1 or WP_054743076.1.
- ATP + H2O + L-Methionine → S-Adenosyl-L-methionine + Phosphate + Diphosphate in the cytosol. Methionine adenosyltransferase (EC 2.5.1.6), encoded by WP_054739649.1 or WP_083461304.1.
- H2O + L-Methionine → 2-Oxobutanoate + Ammonium + Methanethiol in the cytosol. Methionine g lyase (EC 4.4.1.11), encoded by WP_054741237.1.
- 5-Methyltetrahydrofolate + L-Homocysteine → L-Methionine + 5,6,7,8-Tetrahydrofolate in the cytosol. METS (EC 2.1.1.13), encoded by WP_054743076.1.
- L-Cysteine + O Acetyl L homoserine → Acetate + L-Cystathionine + H+ in the cytosol. Metb1 (EC 2.5.1.48), encoded by WP_054741237.1.
- L-Cystathionine + H2O → 2-Oxobutanoate + L-Cysteine + Ammonium in the cytosol. Cystathionine g lyase (EC 4.4.1.1), no gene assigned.
- L-Cysteine + O-Succinyl-L-homoserine → L-Cystathionine + H+ + Succinate in the cytosol. O-succinylhomoserine lyase (L-cysteine) (EC 2.5.1.48), encoded by WP_054741237.1 or WP_054744066.1.
- L-Homoserine + Succinyl-CoA → CoA + O-Succinyl-L-homoserine in the cytosol. Homoserine O-succinyltransferase (EC 2.3.1.46), encoded by WP_054739800.1.
- Hydrogen sulfide + O-Succinyl-L-homoserine → H+ + L-Homocysteine + Succinate in the cytosol. O-succinylhomoserine lyase (H2S) (EC 2.5.1.48), encoded by WP_054739723.1 or WP_054741237.1.
- H2O + O-Succinyl-L-homoserine → 2-Oxobutanoate + H+ + Ammonium + Succinate in the cytosol. O succinylhomoserine lyase  elimination   reversible (EC 4.2.99.9), encoded by WP_054741237.1.